# Protein biosynthesis > organelle machinery > translation elongation > elongation factor (EF-P)

Organism: Gossypium hirsutum
Source: MapMan bin assignment (PLAZA 5.0)

Genes assigned to this bin (4):
- Gohir.A05G110100
- Gohir.D09G215000
- Gohir.A09G213660
- Gohir.D05G110400

Identifier: 17.7.4.4
Parent bin: Protein biosynthesis > organelle machinery > translation elongation
